Organism: Bos taurus

Ligands in cell-cell communication lists:
1. IL1F10: listed by ConnectomeDB2025; inferred from the human pair; PMID 26892022
2. PTPRD: listed by ConnectomeDB2025; inferred from the human pair; PMID 21926414, 25908590

Receptor: IL1RAPL1